A KEGG organism pathway
Organism: Rugosibacter aromaticivorans (Prokaryotes > Bacteria > Betaproteobacteria > Rugosibacter)
Genes are placed on KEGG's reference pathway by orthology. The organism may not use every step.

[Reaction sequence 1]
1. Phosphatidate => CDP-diacylglycerol. CTP + Phosphatidate <=> Diphosphate + CDP-diacylglycerol (R01799, EC 2.7.7.41). Catalysed by phosphatidate cytidylyltransferase: PG1C_06605.
2. CDP-diacylglycerol => Phosphatidylserine. CDP-diacylglycerol + L-Serine <=> CMP + Phosphatidylserine (R01800, EC 2.7.8.8). Catalysed by CDP-diacylglycerol---serine O-phosphatidyltransferase: PG1C_03775.
3. Phosphatidylserine => Phosphatidylethanolamine. Phosphatidylserine <=> Phosphatidylethanolamine + CO2 (R02055, EC 4.1.1.65). Catalysed by phosphatidylserine decarboxylase: PG1C_03770.

[Further reactions]
- 1,2-Diacyl-sn-glycerol => Phosphatidate. ATP + 1,2-Diacyl-sn-glycerol <=> ADP + Phosphatidate (R02240, EC 2.7.1.107). Catalysed by diacylglycerol kinase (ATP): PG1C_08345.
- sn-Glycero-3-phosphocholine => sn-Glycerol 3-phosphate + Choline. sn-Glycero-3-phosphocholine + H2O <=> Choline + sn-Glycerol 3-phosphate (R01030, EC 3.1.4.46). Catalysed by glycerophosphoryl diester phosphodiesterase: PG1C_13380.
- sn-Glycerol 3-phosphate <=> Glycerone phosphate. sn-Glycerol 3-phosphate + NAD+ <=> Glycerone phosphate + NADH + H+ (R00842, EC 1.1.1.94). Catalysed by glycerol-3-phosphate dehydrogenase (NAD(P)+): PG1C_01800.
- sn-Glycerol 3-phosphate <=> Glycerone phosphate. sn-Glycerol 3-phosphate + NADP+ <=> Glycerone phosphate + NADPH + H+ (R00844, EC 1.1.1.94). Catalysed by glycerol-3-phosphate dehydrogenase (NAD(P)+): PG1C_01800.
- sn-Glycerol 3-phosphate <=> Glycerone phosphate. sn-Glycerol 3-phosphate + FAD <=> Glycerone phosphate + FADH2 (R00848, EC 1.1.5.3). Catalysed by glycerol-3-phosphate dehydrogenase: PG1C_07330; glycerol-3-phosphate dehydrogenase subunit C: PG1C_12910.
- sn-Glycero-3-phosphoethanolamine => Ethanolamine + sn-Glycerol 3-phosphate. sn-Glycero-3-phosphoethanolamine + H2O <=> Ethanolamine + sn-Glycerol 3-phosphate (R01470, EC 3.1.4.46). Catalysed by glycerophosphoryl diester phosphodiesterase: PG1C_13380.
- CDP-diacylglycerol => Phosphatidylglycerophosphate. CDP-diacylglycerol + sn-Glycerol 3-phosphate <=> CMP + Phosphatidylglycerophosphate (R01801, EC 2.7.8.5). Catalysed by CDP-diacylglycerol---glycerol-3-phosphate 3-phosphatidyltransferase: PG1C_02705.
- Phosphatidylglycerophosphate => Phosphatidylglycerol. Phosphatidylglycerophosphate + H2O <=> Phosphatidylglycerol + Orthophosphate (R02029, EC 3.1.3.27). Catalysed by phosphatidylglycerophosphatase A: PG1C_01215.
- Phosphatidylglycerol => Cardiolipin. 2 Phosphatidylglycerol <=> Cardiolipin + Glycerol (R07390, EC 2.7.8.-). Catalysed by cardiolipin synthase A/B: PG1C_01465.
- Phosphatidylglycerol => Cardiolipin. Phosphatidylglycerol + Phosphatidylethanolamine <=> Cardiolipin + Ethanolamine (R11062, EC 2.7.8.-). Catalysed by cardiolipin synthase C: PG1C_06210.

The pathway described above: Glycerophospholipid metabolism - Rugosibacter aromaticivorans
KEGG pathway rbu00564
Class: Metabolism > Lipid metabolism

[Modules complete in this genome]
- Phosphatidylethanolamine (PE) biosynthesis, PA => PS => PE (M00093)
